Malonyl-CoA biosynthesis in Bacillus smithii 7_3_47FAA

Class: Lipid metabolism. Proteins placed by automatic annotation (unreviewed entries).

Sub-pathway: malonyl-CoA from acetyl-CoA
Step 1 of 1: biotin carboxylase (EC 6.3.4.14). Genes: HMPREF1015_00220 (G9QPK3)
  N(6)-biotinyl-L-lysyl-[protein] + hydrogencarbonate + ATP = N(6)-carboxybiotinyl-L-lysyl-[protein] + ADP + phosphate + H(+) [RHEA:13501]
Step 1 of 1: acetyl-CoA carboxytransferase (EC 2.1.3.15). Genes: accA (HMPREF1015_00518, G9QQF1), accD (HMPREF1015_00519, G9QQF2)
  N(6)-carboxybiotinyl-L-lysyl-[protein] + acetyl-CoA = N(6)-biotinyl-L-lysyl-[protein] + malonyl-CoA [RHEA:54728]
